Pantothenate and CoA biosynthesis - Maribacter hydrothermalis
KEGG pathway mart00770
Organism: Maribacter hydrothermalis (Prokaryotes > Bacteria > Bacteroidota > Maribacter)
The steps and any description are KEGG's general ones. This genome's genes are matched to them by orthology.
Class: Metabolism > Metabolism of cofactors and vitamins

Coenzyme A biosynthesis, pantothenate => CoA (module M00120, complete in this genome):
(1) Pantothenate => D-4'-Phosphopantothenate. ATP + Pantothenate <=> ADP + D-4'-Phosphopantothenate (R03018, EC 2.7.1.33). Catalysed by type III pantothenate kinase: BTR34_05985.
(2) D-4'-Phosphopantothenate => (R)-4'-Phosphopantothenoyl-L-cysteine. CTP + D-4'-Phosphopantothenate + L-Cysteine <=> CMP + Diphosphate + (R)-4'-Phosphopantothenoyl-L-cysteine (R04231, EC 6.3.2.5). Catalysed by phosphopantothenoylcysteine decarboxylase / phosphopantothenate---cysteine ligase: BTR34_18355.
(3) (R)-4'-Phosphopantothenoyl-L-cysteine => Pantetheine 4'-phosphate. (R)-4'-Phosphopantothenoyl-L-cysteine <=> Pantetheine 4'-phosphate + CO2 (R03269, EC 4.1.1.36). Catalysed by phosphopantothenoylcysteine decarboxylase / phosphopantothenate---cysteine ligase: BTR34_18355.
(4) Pantetheine 4'-phosphate <=> Dephospho-CoA. ATP + Pantetheine 4'-phosphate <=> Diphosphate + Dephospho-CoA (R03035, EC 2.7.7.3). Catalysed by pantetheine-phosphate adenylyltransferase: BTR34_03515.
(5) Dephospho-CoA => CoA. ATP + Dephospho-CoA <=> ADP + CoA (R00130, EC 2.7.1.24). Catalysed by dephospho-CoA kinase: BTR34_18325.

Pantothenate biosynthesis, valine/L-aspartate => pantothenate (module M00119, partly present):
(1) L-Valine <=> 3-Methyl-2-oxobutanoic acid. L-Valine + 2-Oxoglutarate <=> 3-Methyl-2-oxobutanoic acid + L-Glutamate (R01214, EC 2.6.1.42). Catalysed by branched-chain amino acid aminotransferase: BTR34_16115, BTR34_13120, BTR34_16495.
(2) 3-Methyl-2-oxobutanoic acid => 2-Dehydropantoate. 5,10-Methylenetetrahydrofolate + 3-Methyl-2-oxobutanoic acid + H2O <=> Tetrahydrofolate + 2-Dehydropantoate (R01226, EC 2.1.2.11). Catalysed by 3-methyl-2-oxobutanoate hydroxymethyltransferase: BTR34_18120.
(3) 2-Dehydropantoate <=> (R)-Pantoate. Reaction R02472. No gene is listed for this step.
(4) New starting compound: L-Aspartate => beta-Alanine. L-Aspartate <=> beta-Alanine + CO2 (R00489, EC 4.1.1.11). Catalysed by aspartate 1-decarboxylase: BTR34_07040.
(5) (R)-Pantoate + beta-Alanine => Pantothenate. ATP + (R)-Pantoate + beta-Alanine <=> AMP + Diphosphate + Pantothenate (R02473, EC 6.3.2.1). Catalysed by pantoate--beta-alanine ligase: BTR34_07035.

Further reactions:
* CoA + Apo-[acyl-carrier protein] => Acyl-carrier protein + Adenosine 3',5'-bisphosphate. CoA + Apo-[acyl-carrier protein] <=> Adenosine 3',5'-bisphosphate + Acyl-carrier protein (R01625, EC 2.7.8.-). Catalysed by 4'-phosphopantetheinyl transferase: BTR34_06815.
* Acyl-carrier protein => Pantetheine 4'-phosphate + Apo-[acyl-carrier protein]. Acyl-carrier protein + H2O <=> Pantetheine 4'-phosphate + Apo-[acyl-carrier protein] (R01623, EC 3.1.4.14). Catalysed by acyl carrier protein phosphodiesterase: BTR34_18015.
* Pyruvate => (S)-2-Acetolactate. (S)-2-Acetolactate + CO2 <=> 2 Pyruvate (R00226, EC 2.2.1.6). Catalysed by acetolactate synthase I/II/III large subunit: BTR34_15705, BTR34_16105; acetolactate synthase I/III small subunit: BTR34_15720, BTR34_16100.
* (S)-2-Acetolactate => (R)-2,3-Dihydroxy-3-methylbutanoate. (R)-2,3-Dihydroxy-3-methylbutanoate + NADP+ <=> (S)-2-Acetolactate + NADPH + H+ (R04439, EC 1.1.1.86). Catalysed by ketol-acid reductoisomerase: BTR34_15725, BTR34_16095.
* (R)-2,3-Dihydroxy-3-methylbutanoate => 3-Methyl-2-oxobutanoic acid. (R)-2,3-Dihydroxy-3-methylbutanoate <=> 3-Methyl-2-oxobutanoic acid + H2O (R04441, EC 4.2.1.9). Catalysed by dihydroxy-acid dehydratase: BTR34_15700, BTR34_16110.
* 3-Ureidopropionate => beta-Alanine. 3-Ureidopropionate + H2O <=> beta-Alanine + CO2 + Ammonia (R00905, EC 3.5.1.6). Catalysed by beta-ureidopropionase / N-carbamoyl-L-amino-acid hydrolase: BTR34_09945.
* Pantetheine => Pantetheine 4'-phosphate. ATP + Pantetheine <=> ADP + Pantetheine 4'-phosphate (R02971, EC 2.7.1.33). Catalysed by type III pantothenate kinase: BTR34_05985.
* N-((R)-Pantothenoyl)-L-cysteine => (R)-4'-Phosphopantothenoyl-L-cysteine. ATP + N-((R)-Pantothenoyl)-L-cysteine <=> ADP + (R)-4'-Phosphopantothenoyl-L-cysteine (R04391, EC 2.7.1.33). Catalysed by type III pantothenate kinase: BTR34_05985.

Modules complete in this genome:
* Valine/isoleucine biosynthesis, pyruvate => valine / 2-oxobutanoate => isoleucine (M00019)
* Coenzyme A biosynthesis, pantothenate => CoA (M00120)
